Pathway: Cytoskeleton in muscle cells - Xiphophorus hellerii (green swordtail)
KEGG pathway xhe04820
Organism: Xiphophorus hellerii (green swordtail) (Eukaryotes > Animals > Fishes > other Teleostei)
Genes are placed on KEGG's reference pathway by orthology. The organism may not use every step.
Class: Cellular Processes > Cell motility

[Genes]
* ampd2a (116710222): AMP deaminase [K01490; EC 3.5.4.6]
* ampd3a (116719247): AMP deaminase 3 [K01490; EC 3.5.4.6]
* ampd1 (116720007): AMP deaminase 1 isoform X1 [K01490; EC 3.5.4.6]
* ampd2b (116726217): AMP deaminase [K01490; EC 3.5.4.6]
* ampd3b (116737166): AMP deaminase [K01490; EC 3.5.4.6]
* 116707522: sodium/potassium-transporting ATPase subunit beta-3-like [K01540]
* atp1b4 (116714150): protein ATP1B4 [K01540]
* atp1b1b (116715548): sodium/potassium-transporting ATPase subunit beta-233-like [K01540]
* atp1b3a (116721613): sodium/potassium-transporting ATPase subunit beta-3-like [K01540]
* atp1b1a (116726016): sodium/potassium-transporting ATPase subunit beta-1 [K01540]
* atp1b2b (116728227): sodium/potassium-transporting ATPase subunit beta-2-like [K01540]
* 116732518: sodium/potassium-transporting ATPase subunit beta-2-like isoform X1 [K01540]
* 116734052: sodium/potassium-transporting ATPase subunit beta-2-like isoform X1 [K01540]
* eno1b (116709910): LOW QUALITY PROTEIN: alpha-enolase-like [K01689; EC 4.2.1.11]
* eno2 (116717435): gamma-enolase [K01689; EC 4.2.1.11]
* eno1a (116726128): alpha-enolase isoform X1 [K01689; EC 4.2.1.11]
* 116731102: gamma-enolase isoform X1 [K01689; EC 4.2.1.11]
* eno3 (116732020): beta-enolase [K01689; EC 4.2.1.11]
* 116734008: LOW QUALITY PROTEIN: beta-enolase-like [K01689; EC 4.2.1.11]
* daam2 (116708772): dishevelled associated activator of morphogenesis [K04512]
* daam1a (116709154): disheveled-associated activator of morphogenesis 1 [K04512]
* daam1b (116734075): dishevelled associated activator of morphogenesis [K04512]
* thbs2a (116713170): thrombospondin-2 isoform X1 [K04659]
* thbs3a (116717309): thrombospondin-3 [K04659]
* thbs4b (116724948): thrombospondin-4-B-like [K04659]
* comp (116726483): cartilage oligomeric matrix protein [K04659]
* 116727637: thrombospondin-2-like isoform X1 [K04659]
* dcn (116736643): decorin [K04660]
* lama1 (116711857): laminin, alpha 1/2 [K05637]
* lama2 (116733795): laminin, alpha 1/2 [K05637]
* actb1 (116719700): actin, cytoplasmic 2 [K05692]
* 116730197: actin, cytoplasmic 3-like [K05692]
* actb2 (116735266): actin, cytoplasmic 1 [K05692]
* 116713212: vinculin [K05700]
* 116727171: vinculin [K05700]
* 116718246: fibronectin-like isoform X1 [K05717]
* fn1a (116722921): fibronectin-like [K05717]
* itgb1a (116711638): integrin beta-1 isoform X1 [K05719]
* myl1 (116723335): myosin light chain 1 [K05738]
* diaph1 (116714364): diaphanous 1 [K05740]
* diaph2 (116714036): diaphanous 2 [K05741]
* 116719126: diaphanous 3 [K05745]
* sptan1 (116723882): spectrin alpha, non-erythrocytic (fodrin) [K06114]
* 116720086: spectrin beta chain, non-erythrocytic 1-like isoform X1 [K06115]
* col4a1 (116723440): collagen alpha-1(IV) chain [K06237]
* col4a6 (116732426): collagen alpha-6(IV) chain isoform X1 [K06237]
* col6a4a (116716863): collagen type VI alpha [K06238]
* 116716864: collagen type VI alpha [K06238]
* col6a2 (116721492): collagen type VI alpha [K06238]
* col6a1 (116722264): collagen type VI alpha [K06238]
* col6a3 (116722859): collagen type VI alpha [K06238]
* 116723263: collagen type VI alpha [K06238]
* agrn (116719886): agrin [K06254]
* hspg2 (116716915): basement membrane-specific heparan sulfate proteoglycan core protein [K06255]
* dag1 (116710146): dystroglycan 1 [K06265]
* 116728445: dystroglycan 1 [K06265]
* tln2a (116718370): talin [K06271]
* tln1 (116724023): talin [K06271]
* tln2b (116732634): talin [K06271]
* zyx (116717133): zyxin [K06273]
* 116733340: zyxin [K06273]
* itga2b (116736045): integrin alpha-IIb [K06476]
* itga1 (116724365): integrin alpha-1 isoform X1 [K06480]
* itga2.2 (116730037): integrin alpha-2 [K06481]
* itga3b (116727095): integrin alpha-3-like isoform X1 [K06482]
* 116735807: integrin alpha-3-like isoform X1 [K06482]
* itga4 (116723234): integrin alpha-4 [K06483]
* 116712897: integrin alpha-5-like [K06484]
* itga5 (116716691): integrin alpha-5-like [K06484]
* 116716709: integrin alpha-5-like [K06484]
* 116716712: LOW QUALITY PROTEIN: integrin alpha-5-like [K06484]
* 116721839: integrin alpha-6-like isoform X1 [K06485]
* 116721840: integrin alpha-6-like isoform X1 [K06485]
* itga6a (116723061): integrin alpha-6-like isoform X1 [K06485]
* itgav (116722503): integrin alpha-V [K06487]
* itgb3b (116726718): integrin beta-3 [K06493]
* itgb3a (116735767): integrin beta-3-like [K06493]
* itgb4 (116726878): integrin beta-4 isoform X1 [K06525]
* itga7 (116711246): integrin alpha 7 [K06583]
* itga8 (116714231): integrin alpha-8 [K06584]
* itga9 (116712563): integrin alpha-9 [K06585]
* itga10 (116717821): integrin alpha 10 [K06586]
* 116708914: integrin alpha 11 [K06587]
* itga11a (116719115): integrin alpha 11 [K06587]
* itgb5 (116722685): integrin beta-5 [K06588]
* itgb6 (116718593): integrin beta 6 [K06589]
* itgb8 (116731522): integrin beta-8 [K06591]
* vcana (116730359): LOW QUALITY PROTEIN: versican core protein [K06793]
* fbn1 (116718258): fibrillin 1 [K06825]
* 116726036: desmoglein-2-like [K07597]
* dsc2l (116721481): desmocollin 2 [K07601]
* vimr1 (116710595): desmin-like [K07606]
* vimr2 (116714282): low molecular weight neuronal intermediate filament-like [K07606]
* 116722194: LOW QUALITY PROTEIN: vimentin-like [K07606]
* lmnb1 (116723828): lamin B [K07611]
* lmnb2 (116726050): lamin B [K07611]
* bgnb (116727774): biglycan [K08118]
* col9a1b (116712688): collagen type IX alpha [K08131]
* col9a1a (116720235): collagen type IX alpha [K08131]
* col9a3 (116723277): collagen type IX alpha [K08131]
* col9a2 (116730738): collagen type IX alpha [K08131]
* col9a1c (116731294): collagen type IX alpha [K08131]
* capn3a (116708429): calpain-3 [K08573; EC 3.4.22.54]
* capn3b (116733763): calpain-3 [K08573; EC 3.4.22.54]
* ank2a (116720811): ankyrin-2 [K09255]
* ank2b (116732191): ankyrin-2 [K09255]
* 116727030: ankyrin-3-like isoform X1 [K09259]
* tpm3 (116731084): tropomyosin alpha-3 chain [K09290]
* jupa (116720848): junction plakoglobin [K10056]
* myl2a (116709730): myosin regulatory light chain 2 [K10351]
* myl2b (116729368): myosin regulatory light chain 2 [K10351]
* 116719711: myosin heavy chain 9/10/11/14 [K10352]
* myh11 (116719831): myosin-11 isoform X1 [K10352]
* 116719978: myosin heavy chain 9/10/11/14 [K10352]
* 116735879: myosin heavy chain 9/10/11/14 [K10352]
* 116736135: myosin heavy chain 9/10/11/14 [K10352]
* capza2 (116709504): F-actin-capping protein subunit alpha-2 [K10364]
* capza1b (116727890): F-actin-capping protein subunit alpha-1-like [K10364]
* capzb (116710586): F-actin-capping protein subunit beta isoform X1 [K10365]
* 116716291: dystrophin [K10366]
* tmod4 (116717173): tropomodulin [K10370]
* tmod2 (116718568): tropomodulin [K10370]
* tmod1 (116720591): tropomodulin [K10370]
* tnnt1 (116727678): troponin T, slow skeletal muscle [K10372]
* 116735774: troponin T, slow skeletal muscle [K10372]
* 116718885: tropomyosin 1 [K10373]
* tpm1 (116732587): tropomyosin 1 [K10373]
* tpm2 (116723839): tropomyosin 2 [K10374]
* tpm4b (116721369): tropomyosin 4 [K10375]
* tpm4a (116725554): tropomyosin 4 [K10375]
* dspa (116722253): desmoplakin [K10381]
* 116714646: plectin [K10388]
* trim55b (116712228): tripartite motif-containing protein 55 isoform X1 [K10654]
* trim101 (116718419): tripartite motif-containing protein 54-like [K10654]
* 116722082: E3 ubiquitin-protein ligase TRIM63-like [K10654]
* trim63b (116723285): E3 ubiquitin-protein ligase TRIM63-like [K10655; EC 2.3.2.27]
* tnnc2.1 (116723880): troponin C, skeletal muscle [K12042]
* tnnc2.2 (116723885): troponin C, skeletal muscle-like [K12042]
* 116709213: troponin T, fast skeletal muscle isoforms-like isoform X1 [K12046]
* mybpc1 (116736475): myosin-binding protein C, slow-type [K12557]
* 116727656: myosin-binding protein C, fast-type [K12558]
* mybpc2a (116736024): myosin-binding protein C, fast-type [K12558]
* sgcd (116728262): delta-sarcoglycan [K12563]
* sgcg (116737368): gamma-sarcoglycan [K12564]
* sgca (116727225): alpha-sarcoglycan [K12565]
* sgcb (116726517): beta-sarcoglycan [K12566]
* ttn.1 (116723447): titin isoform X1 [K12567; EC 2.7.11.1]
* ttn.2 (116723448): titin-like [K12567; EC 2.7.11.1]
* mybpc3 (116718321): myosin-binding protein C, cardiac-type [K12568]
* 116726176: emerin [K12569]
* 116730621: lamin-A-like isoform X1 [K12641]
* 116737119: plakophilin 2 [K12642]
* myl13 (116722075): myosin light chain 3 [K12749]
* 116723776: myosin light chain 4 [K12750]
* myl7 (116729724): myosin regulatory light chain 2, atrial isoform [K12754]
* myl9b (116710084): myosin regulatory light chain 9 [K12755]
* mylpfb (116726744): fast skeletal myosin light chain 2 [K12758]
* mylpfa (116735164): fast skeletal myosin light chain 2 [K12758]
* elna (116708140): elastin [K14211]
* fhl1a (116714867): four and a half LIM domains protein 1 [K14365]
* 116728805: four and a half LIM domains protein 1 [K14365]
* fhl2a (116723735): four and a half LIM domains protein 2 [K14380]
* 116717201: syndecan-2-B-like [K16336]
* sdc2 (116730624): syndecan-2-like [K16336]
* sdc3 (116730814): syndecan-3 [K16337]
* sdc4 (116710243): syndecan-4 isoform X1 [K16338]
* 116734690: syndecan 4 [K16338]
* thbs1a (116709065): thrombospondin-1-like [K16857]
* thbs1b (116734246): thrombospondin-1 [K16857]
* fbln2 (116709871): fibulin-2-like isoform X1 [K17307]
* fbln1 (116737442): fibulin-1-like isoform X1 [K17307]
* obscnb (116721908): LOW QUALITY PROTEIN: obscurin [K17531; EC 2.7.11.1]
* obscna (116725448): obscurin-like isoform X1 [K17531; EC 2.7.11.1]
* 116721861: myosin-7-like [K17751]
* neb (116723190): nebulin [K18267]
* syne1b (116709165): nesprin-1-like isoform X1 [K19326]
* syne1a (116734444): nesprin-1-like isoform X1 [K19326]
* syne2a (116734171): nesprin-1-like isoform X1 [K19346]
* 116720601: uncharacterized protein LOC116720601 isoform X1 [K19347]
* 116726636: SUN domain-containing protein 2-like [K19347]
* sun1b (116735129): SUN domain-containing protein 1 isoform X1 [K19347]
* lbr (116734371): delta(14)-sterol reductase LBR isoform X1 [K19532; EC 1.3.1.70]
* col11a1a (116711961): collagen alpha-1(XI) chain isoform X1 [K19721]
* 116721688: collagen alpha-1(XI) chain-like isoform X1 [K19721]
* pdlim5b (116724854): PDZ and LIM domain protein 5-like isoform X1 [K19867]
* ldb3b (116727311): LIM domain-binding protein 3-like isoform X1 [K19867]
* myot (116713926): palladin-like [K19875]
* 116717022: telethonin-like [K19879]
* tcap (116736188): telethonin [K19879]
* actn2b (116713605): alpha-actinin-2 [K21073]
* actn3b (116732307): alpha-actinin-3 [K21073]
* ankrd1a (116712768): ankyrin repeat domain-containing protein 1 [K21433]
* syne3 (116709508): nesprin-3 isoform X1 [K21761]
* mypn (116713664): myopalladin [K22028]
* lmod1b (116709718): leiomodin [K22030]
* lmod3 (116731632): leiomodin [K22030]
* lmod2b (116736417): leiomodin [K22030]
* sspn (116733754): sarcospan [K22194]
* fbn3 (116725715): fibrillin 2/3 [K23342]
* pdlim1 (116713609): PDZ and LIM domain protein 1/2/3/4 [K23353]
* pdlim3 (116719491): PDZ and LIM domain protein 1/2/3/4 [K23353]
* pdlim4 (116728373): PDZ and LIM domain protein 1/2/3/4 [K23353]
* pdlim2 (116729891): PDZ and LIM domain protein 1/2/3/4 [K23353]
* sptbn2 (116728916): spectrin beta, non-erythrocytic 2 [K23932]
* fmnl3 (116727385): formin-like protein 3 isoform X1 [K23957]
* inf2 (116708736): inverted formin-2 [K23958]
* 116733883: inverted formin-2 [K23958]
* snta1 (116710151): alpha-syntrophin [K24063]
* sntb1 (116717537): beta-syntrophin [K24064]
* sntb2 (116735560): beta-syntrophin [K24064]
* synpo2a (116732835): synaptopodin-2 [K24066]
* 116734844: myosin-4-like isoform X1 [K24220]
* fhl3a (116717270): four and a half LIM domains protein 3 [K24414]
* nrap (116726710): nebulin-related-anchoring protein [K24421]
* myom1b (116711880): myomesin [K24495]
* myom3 (116716960): myomesin [K24495]
* myom2b (116718835): myomesin [K24495]
* myom2a (116720223): myomesin [K24495]
* myom1a (116722093): myomesin [K24495]
* nebl (116712071): nebulette [K25865]
* dtna (116722097): dystrobrevin alpha [K26998]
* sgce (116731484): epsilon-sarcoglycan [K27061]
* sgcz (116719629): zeta-sarcoglycan [K27062]
* 116733186: zeta-sarcoglycan [K27062]
* ckmb (116707525): creatine kinase M-type-like [K27382; EC 2.7.3.2]
* ckma (116727844): creatine kinase M-type [K27382; EC 2.7.3.2]
* tmem43 (116710291): transmembrane protein 43 [K27488]
